Nitrogen metabolism - Vibrio alginolyticus
KEGG pathway vag00910
Organism: Vibrio alginolyticus (Prokaryotes > Bacteria > other Gammaproteobacteria > Vibrio)
Projected from a reference pathway through KEGG orthologs, so not all of it need apply to this organism.
Class: Metabolism > Energy metabolism

Dissimilatory nitrate reduction, nitrate => ammonia (module M00530, complete in this genome)
Step 1: Nitrate => Nitrite. Nitrite + Acceptor + H2O <=> Nitrate + Reduced acceptor (R00798, EC 1.7.99.-). Catalysed by assimilatory nitrate reductase catalytic subunit: N646_4435; nitrate reductase (cytochrome): N646_3915; nitrate reductase (cytochrome), electron transfer subunit: N646_3914. Alternatively: 2 Ferrocytochrome + Nitrate <=> 2 Ferricytochrome + Nitrite + H2O (R03071, EC 1.9.6.1). Catalysed by nitrate reductase (cytochrome): N646_3915.
Step 2: Nitrite => Ammonia. Ammonia + 3 NAD+ + 2 H2O <=> Nitrite + 3 NADH + 3 H+ (R00787, EC 1.7.1.15). Catalysed by nitrite reductase (NADH) large subunit: N646_4365, N646_4426; nitrite reductase (NADH) small subunit: N646_4364, N646_4425. Alternatively: Ammonia + 2 H2O + 6 Ferricytochrome c <=> Nitrite + 6 Ferrocytochrome c + 6 H+ (R05712, EC 1.7.2.2). Catalysed by nitrite reductase (cytochrome c-552): N646_1010.

Further reactions
  Ammonia => L-Glutamine. ATP + L-Glutamate + Ammonia <=> ADP + Orthophosphate + L-Glutamine (R00253, EC 6.3.1.2). Catalysed by glutamine synthetase: N646_2308.
  L-Glutamate <=> Ammonia. L-Glutamate + NAD+ + H2O <=> 2-Oxoglutarate + Ammonia + NADH + H+ (R00243, EC 1.4.1.2). Catalysed by glutamate dehydrogenase: N646_0629.
  L-Glutamate <=> Ammonia. L-Glutamate + NADP+ + H2O <=> 2-Oxoglutarate + Ammonia + NADPH + H+ (R00248, EC 1.4.1.13, 1.4.1.4). Catalysed by glutamate dehydrogenase (NADP+): N646_4076; glutamate synthase (NADPH) large chain: N646_2636, N646_2638; glutamate synthase (NADPH) small chain: N646_2635, N646_2637.
  L-Glutamine => L-Glutamate. 2 L-Glutamate + NADP+ <=> L-Glutamine + 2-Oxoglutarate + NADPH + H+ (R00114, EC 1.4.1.13). Catalysed by glutamate synthase (NADPH) large chain: N646_2636, N646_2638; glutamate synthase (NADPH) small chain: N646_2635, N646_2637.
  CO2 => HCO3-. HCO3- + H+ <=> CO2 + H2O (R10092, EC 4.2.1.1). Catalysed by carbonic anhydrase: N646_1607; carbonic anhydrase: N646_3222, N646_3656.
  Hydroxylamine => Ammonia. Ammonia + NAD+ + H2O <=> Hydroxylamine + NADH + H+ (R00143, EC 1.7.99.1). Catalysed by hydroxylamine reductase: N646_0236.
  2-Nitropropane => Nitrite. Ethylnitronate + Oxygen + Reduced FMN <=> Acetaldehyde + Nitrite + FMN + H2O (R00025, EC 1.13.12.16). Catalysed by nitronate monooxygenase: N646_3727.

Other genes on the map
  N646_4429: nitrate ABC transporter nitrate-binding protein [K15576]
  N646_4428: putative nitrate transporter [K15577]
  N646_4427: hypothetical protein [K15578; EC 7.3.2.4]

Modules complete in this genome
  Dissimilatory nitrate reduction, nitrate => ammonia (M00530)
